Spermidine biosynthesis in Capillibacterium thermochitinicola

Class: Amine and polyamine biosynthesis. Proteins placed by automatic annotation (unreviewed entries).

Sub-pathway: spermidine from putrescine
Step 1 of 1: spermidine synthase (EC 2.5.1.16). Genes: speE (G5B42_04040, A0A8J6I0G8), speE (G5B42_07395, A0A8J6LSQ9)
  S-adenosyl 3-(methylsulfanyl)propylamine + putrescine = S-methyl-5'-thioadenosine + spermidine + H(+) [RHEA:12721]
